Organism: Daucus carota
Source: MapMan bin assignment (PLAZA 5.0)

Genes assigned to this bin (2):
- DCAR_000664
- DCAR_020125

MapMan bin: Cell cycle organisation > mitosis and meiosis > meiotic recombination > DNA strand exchange > RPA presynaptic filament assembly factor complex > component RPA2
Identifier: 13.3.5.4.4.2
Parent bin: Cell cycle organisation > mitosis and meiosis > meiotic recombination > DNA strand exchange > RPA presynaptic filament assembly factor complex
